EMBL GEMs Anabaena cylindrica PCC 7122: Oxidative Phosphorylation
Organism: Anabaena cylindrica PCC 7122
14 reactions and 35 genes.
The model file names no subsystems; reactions are grouped by the subsystem or pathway that their identifiers have in BiGG, VMH, KEGG or MetaCyc, so a group may be only a fragment of its pathway.

1. Calcium transport via ABC system (CA2abc), EC 3.6.3.8
   ATP [cytosol] + H2O [cytosol] + Calcium [extracellular space] → ADP [cytosol] + Calcium [cytosol] + H+ [cytosol] + Phosphate [cytosol]
   Genes: WP_015214961.1

2. Cytochrome c oxidase, synechocystis (2 protons) (CYO1bpp_syn)
   4 H+ [cytosol] + 0.5 O2 [periplasm] + 2 Ferrocytochrome c6 [periplasm] → 2 H+ [periplasm] + H2O [periplasm] + 2 Ferricytochrome c6 [periplasm]
   Genes: WP_015217340.1 and WP_015217341.1 and WP_015217342.1

3. Glucose dehydrogenase (ubiquinone-8 as acceptor) (periplasm) (GLCDpp)
   Ubiquinone-8 [cytosol] + D-Glucose [periplasm] + H2O [periplasm] → Ubiquinol-8 [cytosol] + D-Gluconate [periplasm] + H+ [periplasm]
   Genes: WP_015213321.1

4. NADH dehydrogenase (menaquinone-8 & 0 protons) (NADH10)
   H+ + Menaquinone 8 + Nicotinamide adenine dinucleotide - reduced → Menaquinol 8 + Nicotinamide adenine dinucleotide  (cytosol)
   Genes: WP_015214207.1

5. NADH dehydrogenase (ubiquinone-8 ) (NADH5)
   H+ + Nicotinamide adenine dinucleotide - reduced + Ubiquinone-8 → Nicotinamide adenine dinucleotide + Ubiquinol-8  (cytosol)
   Genes: WP_015212307.1 or WP_015214139.1 or WP_015214207.1 or WP_015216778.1

6. NADH dehydrogenase (demethylmenaquinone-8 & 0 protons) (NADH9)
   2-Demethylmenaquinone 8 + H+ + Nicotinamide adenine dinucleotide - reduced → 2-Demethylmenaquinol 8 + Nicotinamide adenine dinucleotide  (cytosol)
   Genes: WP_015214207.1

7. NADPH Quinone Reductase (Ubiquinone-8) (NADPHQR2)
   H+ + Nicotinamide adenine dinucleotide phosphate - reduced + Ubiquinone-8 → Nicotinamide adenine dinucleotide phosphate + Ubiquinol-8  (cytosol)
   Genes: WP_015213277.1

8. NAD transhydrogenase (NADTRHD), EC 1.6.1.3
   Nicotinamide adenine dinucleotide + Nicotinamide adenine dinucleotide phosphate - reduced → Nicotinamide adenine dinucleotide - reduced + Nicotinamide adenine dinucleotide phosphate  (cytosol)
   Genes: (WP_015214882.1 and WP_015214884.1) or (WP_015214882.1 and WP_015214883.1 and WP_015214884.1)

9. Succinate dehydrogenase (irreversible) (SUCDi)
   Ubiquinone-8 + Succinate → Fumarate + Ubiquinol-8  (cytosol)
   Genes: WP_015212663.1 and WP_015214739.1

10. Tetrathionate Dehydrogenase ubiquinone 8  periplasm (TETDHpp3)
   Ubiquinol-8 [cytosol] + Tetrathionate [periplasm] → Ubiquinone-8 [cytosol] + 2 H+ [periplasm] + 2 Thiosulfate [periplasm]

11. Thioredoxin reductase (NADPH) (TRDR), EC 1.8.1.9
   H+ + Nicotinamide adenine dinucleotide phosphate - reduced + Oxidized thioredoxin → Nicotinamide adenine dinucleotide phosphate + Reduced thioredoxin  (cytosol)
   Genes: WP_015216372.1 or WP_042464721.1

12. Cytochrome oxidase bd (plastocianine-8  2 protons) (periplasm) (CYTBDpp_1)
   0.5 O2 + Plastoquinol → H2O + Plastoquinone  (periplasm)
   Genes: WP_015212320.1 and WP_015212321.1

13. NAD(P)H dehydrogenase (plastoquinone-8 & 3 protons) (periplasm) (NDH1_1p)
   4 H+ [cytosol] + Nicotinamide adenine dinucleotide phosphate - reduced [cytosol] + Plastoquinone [periplasm] → Nicotinamide adenine dinucleotide phosphate [cytosol] + 3 H+ [periplasm] + Plastoquinol [periplasm]
   Genes: (WP_015212761.1 and WP_015212762.1 and WP_015212764.1 and WP_015213122.1 and WP_015214104.1 and WP_015214105.1 and WP_015214106.1 and WP_015215045.1 and WP_015215910.1 and WP_015216236.1 and WP_015216237.1 and WP_015216238.1 and WP_015216495.1 and WP_015216778.1 and WP_042464487.1 and WP_042464729.1) or (WP_015212761.1 and WP_015212762.1 and WP_015212764.1 and WP_015213122.1 and WP_015214104.1 and WP_015214105.1 and WP_015214106.1 and WP_015215910.1 and WP_015216014.1 and WP_015216236.1 and WP_015216237.1 and WP_015216238.1 and WP_015216495.1 and WP_015216778.1 and WP_042464487.1 and WP_042464729.1)

14. NAD(P)H dehydrogenase (plastoquinone-8 & 3 protons) (periplasm) (NDH1_2p)
   4 H+ [cytosol] + Nicotinamide adenine dinucleotide - reduced [cytosol] + Plastoquinone [periplasm] → Nicotinamide adenine dinucleotide [cytosol] + 3 H+ [periplasm] + Plastoquinol [periplasm]
   Genes: (WP_015212761.1 and WP_015212762.1 and WP_015212764.1 and WP_015213122.1 and WP_015214104.1 and WP_015214105.1 and WP_015214106.1 and WP_015215045.1 and WP_015215910.1 and WP_015216236.1 and WP_015216237.1 and WP_015216238.1 and WP_015216495.1 and WP_015216778.1 and WP_042464487.1 and WP_042464729.1) or (WP_015212761.1 and WP_015212762.1 and WP_015212764.1 and WP_015213122.1 and WP_015214104.1 and WP_015214105.1 and WP_015214106.1 and WP_015215910.1 and WP_015216014.1 and WP_015216236.1 and WP_015216237.1 and WP_015216238.1 and WP_015216495.1 and WP_015216778.1 and WP_042464487.1 and WP_042464729.1)